RNA biosynthesis > RNA polymerase II-dependent transcription > RNA polymerase-II phosphorylation/dephosphorylation
Sorghum bicolor, MapMan bin assignment (PLAZA 5.0)

Identifier: 15.3.2
Parent bin: RNA biosynthesis > RNA polymerase II-dependent transcription
Child terms with annotated genes: RNA biosynthesis > RNA polymerase II-dependent transcription > RNA polymerase-II phosphorylation/dephosphorylation > CTDK-I protein kinase complex (7); RNA biosynthesis > RNA polymerase II-dependent transcription > RNA polymerase-II phosphorylation/dephosphorylation > group-I phosphatase (3); RNA biosynthesis > RNA polymerase II-dependent transcription > RNA polymerase-II phosphorylation/dephosphorylation > group-II phosphatase (3); RNA biosynthesis > RNA polymerase II-dependent transcription > RNA polymerase-II phosphorylation/dephosphorylation > group-III phosphatase (3)

RNA biosynthesis > RNA polymerase II-dependent transcription > RNA polymerase-II phosphorylation/dephosphorylation > CTDK-I protein kinase complex (7):
- Sobic.001G107500
- LOC8064072 (cyclin-T1-4)
- LOC8076846 (cyclin-dependent kinase C-2)
- LOC8070784 (cyclin-T1-3)
- LOC8082147 (cyclin-T1-4)
- LOC8077891 (cyclin-dependent kinase C-3)
- LOC8071073 (cyclin-T1-3)

RNA biosynthesis > RNA polymerase II-dependent transcription > RNA polymerase-II phosphorylation/dephosphorylation > group-I phosphatase (3):
- LOC8060121 (RNA polymerase II C-terminal domain phosphatase-like 2)
- LOC8074805 (RNA polymerase II C-terminal domain phosphatase-like 1)
- LOC8082870 (RNA polymerase II C-terminal domain phosphatase-like 1)

RNA biosynthesis > RNA polymerase II-dependent transcription > RNA polymerase-II phosphorylation/dephosphorylation > group-II phosphatase (3):
LOC8069340 LOC8076850 Sobic.004G330300

RNA biosynthesis > RNA polymerase II-dependent transcription > RNA polymerase-II phosphorylation/dephosphorylation > group-III phosphatase (3):
LOC110433936 LOC8080268 LOC8084875
